EMBL GEMs Bacillus trypoxylicola KCTC 13244: Membrane Lipid Metabolism
Organism: Bacillus trypoxylicola KCTC 13244
27 reactions and 8 genes.
The model file names no subsystems; reactions are grouped by the subsystem or pathway that their identifiers have in BiGG, VMH, KEGG or MetaCyc, so a group may be only a fragment of its pathway.

reaction | equation | compartment | EC | gene rule | PMID
ACOAD1f: Acyl-CoA dehydrogenase (butanoyl-CoA) | Butanoyl-CoA + FAD <-> Crotonoyl-CoA + FADH2 | cytosol | 1.3.99.3 | - | -
ECOAH1: 3-hydroxyacyl-CoA dehydratase (3-hydroxybutanoyl-CoA) | (S)-3-Hydroxybutanoyl-CoA <-> Crotonoyl-CoA + H2O | cytosol | 4.2.1.55 | - | -
ACOAD2f: Acyl-CoA dehydrogenase (hexanoyl-CoA) | FAD + Hexanoyl-CoA (n-C6:0CoA) <-> FADH2 + Trans-Hex-2-enoyl-CoA | cytosol | 1.3.99.3 | - | -
CTECOAI6: 3-cis-2-trans-enoyl-CoA isomerase | Tetradecenoyl-CoA (n-C14:1CoA) <-> Trans-Tetradec-2-enoyl-CoA | cytosol | 5.3.3.8 | WP_061949110.1 | -
CTECOAI7: 3-cis-2-trans-enoyl-CoA isomerase | Hexadecenoyl-CoA (n-C16:1CoA) <-> Trans-Hexadec-2-enoyl-CoA | cytosol | 5.3.3.8 | WP_061949110.1 | -
CTECOAI8: 3-cis-2-trans-enoyl-CoA isomerase | Octadecenoyl-CoA (n-C18:1CoA) <-> Trans-Octadec-2-enoyl-CoA | cytosol | 5.3.3.8 | WP_061949110.1 | -
ECOAH8: 3-hydroxyacyl-CoA dehydratase (3-hydroxyoctadecanoyl-CoA) | (S)-3-Hydroxyoctadecanoyl-CoA <-> H2O + Trans-Octadec-2-enoyl-CoA | cytosol | 4.2.1.134 | - | -
HACD1i: 3-hydroxyacyl-CoA dehydrogenase (acetoacetyl-CoA) | (S)-3-Hydroxybutanoyl-CoA + NAD+ -> Acetoacetyl-CoA + H+ + NADH | cytosol | 1.1.1.35 | WP_061949110.1 | -
HACD8i: 3-hydroxyacyl-CoA dehydrogenase (3-oxooctadecanoyl-CoA) | (S)-3-Hydroxyoctadecanoyl-CoA + NAD+ -> 3-Oxooctadecanoyl-CoA + H+ + NADH | cytosol | 1.1.1.35 | WP_061949110.1 | -
ACACT8r: Acetyl-CoA acyltransferase (hexadecanoyl-CoA), (r) | 3-Oxooctadecanoyl-CoA + CoA <-> Acetyl-CoA + Palmitoyl-CoA (n-C16:0CoA) | cytosol | - | - | -
ACACT2r: Acetyl-CoA C-acyltransferase (butanoyl-CoA) (r) | Acetyl-CoA + Butanoyl-CoA <-> 3-Oxohexanoyl-CoA + CoA | cytosol | 2.3.1.9 | WP_061947869.1 | -
HACD2: 3-hydroxyacyl-CoA dehydrogenase (3-oxohexanoyl-CoA) | 3-Oxohexanoyl-CoA + H+ + NADH <-> (S)-3-Hydroxyhexanoyl-CoA + NAD+ | cytosol | 1.1.1.35 | WP_061947870.1 | -
HACD2i: 3-hydroxyacyl-CoA dehydrogenase (3-oxohexanoyl-CoA) | (S)-3-Hydroxyhexanoyl-CoA + NAD+ -> 3-Oxohexanoyl-CoA + H+ + NADH | cytosol | 1.1.1.35 | WP_061949110.1 | -
ACACT3r: Acetyl-CoA C-acyltransferase (hexanoyl-CoA) (r) | Acetyl-CoA + Hexanoyl-CoA (n-C6:0CoA) <-> 3-Oxooctanoyl-CoA + CoA | cytosol | 2.3.1.9 | WP_061947869.1 | -
HACD3: 3-hydroxyacyl-CoA dehydrogenase (3-oxooctanoyl-CoA) | 3-Oxooctanoyl-CoA + H+ + NADH <-> (S)-3-Hydroxyoctanoyl-CoA + NAD+ | cytosol | 1.1.1.35 | WP_061947870.1 | -
HACD3i: 3-hydroxyacyl-CoA dehydrogenase (3-oxooctanoyl-CoA) | (S)-3-Hydroxyoctanoyl-CoA + NAD+ -> 3-Oxooctanoyl-CoA + H+ + NADH | cytosol | 1.1.1.35 | WP_061949110.1 | -
ACACT4r: Acetyl-CoA C-acyltransferase (octanoyl-CoA) (r) | Acetyl-CoA + Octanoyl-CoA (n-C8:0CoA) <-> 3-Oxodecanoyl-CoA + CoA | cytosol | 2.3.1.9 | WP_061947869.1 | -
HACD4: 3-hydroxyacyl-CoA dehydrogenase (3-oxodecanoyl-CoA) | 3-Oxodecanoyl-CoA + H+ + NADH <-> (S)-3-Hydroxydecanoyl-CoA + NAD+ | cytosol | 1.1.1.35 | WP_061947870.1 | -
HACD4i: 3-hydroxyacyl-CoA dehydrogenase (3-oxodecanoyl-CoA) | (S)-3-Hydroxydecanoyl-CoA + NAD+ -> 3-Oxodecanoyl-CoA + H+ + NADH | cytosol | 1.1.1.35 | WP_061949110.1 | -
ACACT7r: Acetyl-CoA C-acyltransferase (tetradecanoyl-CoA) (r) | Acetyl-CoA + Tetradecanoyl-CoA (n-C14:0CoA) <-> 3-Oxohexadecanoyl-CoA + CoA | cytosol | 2.3.1.9 | WP_061947869.1 | -
HACD7: 3-hydroxyacyl-CoA dehydrogenase (3-oxohexadecanoyl-CoA) | 3-Oxohexadecanoyl-CoA + H+ + NADH <-> (S)-3-Hydroxyhexadecanoyl-CoA + NAD+ | cytosol | 1.1.1.35 | WP_061947870.1 | -
HACD7i: 3-hydroxyacyl-CoA dehydrogenase (3-oxohexadecanoyl-CoA) | (S)-3-Hydroxyhexadecanoyl-CoA + NAD+ -> 3-Oxohexadecanoyl-CoA + H+ + NADH | cytosol | 1.1.1.35 | WP_061949110.1 | -
ACCOAC: Acetyl-CoA carboxylase | Acetyl-CoA + ATP + Bicarbonate -> ADP + H+ + Malonyl-CoA + Phosphate | cytosol | 6.4.1.2 | WP_045479787.1 and WP_061948120.1 and WP_061948506.1 and WP_061948507.1 and WP_061948744.1 | -
HACD5: 3-hydroxyacyl-CoA dehydrogenase (3-oxododecanoyl-CoA) | 3-Oxododecanoyl-CoA + H+ + NADH <-> (S)-3-Hydroxydodecanoyl-CoA + NAD+ | cytosol | 1.1.1.35 | WP_061947870.1 | -
HACD5i: 3-hydroxyacyl-CoA dehydrogenase (3-oxododecanoyl-CoA) | (S)-3-Hydroxydodecanoyl-CoA + NAD+ -> 3-Oxododecanoyl-CoA + H+ + NADH | cytosol | 1.1.1.35 | WP_061949110.1 | -
HACD6: 3-hydroxyacyl-CoA dehydrogenase (3-oxotetradecanoyl-CoA) | 3-Oxotetradecanoyl-CoA + H+ + NADH <-> (S)-3-Hydroxytetradecanoyl-CoA + NAD+ | cytosol | 1.1.1.35 | WP_061947870.1 | -
HACD6i: 3-hydroxyacyl-CoA dehydrogenase (3-oxotetradecanoyl-CoA) | (S)-3-Hydroxytetradecanoyl-CoA + NAD+ -> 3-Oxotetradecanoyl-CoA + H+ + NADH | cytosol | 1.1.1.35 | WP_061949110.1 | -

Genes: WP_061947869.1, WP_045479787.1, WP_061948120.1, WP_061948506.1, WP_061948507.1, WP_061948744.1, WP_061949110.1, WP_061947870.1